Organism: Paramormyrops kingsleyae. Proteins placed by automatic annotation (unreviewed entries).

Member: 3-hydroxyisobutyrate dehydrogenase (EC 1.1.1.31). Genes: ENSPKIG00000000157.1 (A0A3B3R3R2), ENSPKIG00000009313.1 (A0A3B3S8Q9)
  3-hydroxy-2-methylpropanoate + NAD(+) = 2-methyl-3-oxopropanoate + NADH + H(+) [RHEA:17681]
Member: 3-hydroxyisobutyryl-CoA hydrolase (EC 3.1.2.4). Genes: ENSPKIG00000009544.1 (A0A3B3SA23)
  3-hydroxy-2-methylpropanoyl-CoA + H2O = 3-hydroxy-2-methylpropanoate + CoA + H(+) [RHEA:20888]

Pathway: L-valine degradation (amino-acid degradation) in Paramormyrops kingsleyae.
